Pathway: Carbapenem biosynthesis - Mycolicibacterium rufum
KEGG pathway mrf00332
Organism: Mycolicibacterium rufum (Prokaryotes > Bacteria > Actinomycetota > Mycolicibacterium)
The steps and any description are KEGG's general ones. This genome's genes are matched to them by orthology.
Class: Metabolism > Biosynthesis of other secondary metabolites

[Reactions]
- L-Glutamate => L-Glutamyl 5-phosphate. ATP + L-Glutamate <=> ADP + L-Glutamyl 5-phosphate (R00239, EC 2.7.2.11). Catalysed by glutamate 5-kinase: proB (MJO55_17950).
- L-Glutamyl 5-phosphate => L-Glutamate 5-semialdehyde. L-Glutamate 5-semialdehyde + Orthophosphate + NADP+ <=> L-Glutamyl 5-phosphate + NADPH + H+ (R03313, EC 1.2.1.41). Catalysed by glutamate-5-semialdehyde dehydrogenase: MJO55_17900.
